EMBL GEMs Loktanella pyoseonensis DSM 21424: Other Amino Acid Metabolism
Organism: Loktanella pyoseonensis DSM 21424
3 reactions and 2 genes.
The model file names no subsystems; reactions are grouped by the subsystem or pathway that their identifiers have in BiGG, VMH, KEGG or MetaCyc, so a group may be only a fragment of its pathway.

1. Choline dehydrogenase, EC 1.1.1.1
   Choline + NAD+ → Betaine aldehyde + H+ + NADH  (cytosol)
   Genes: WP_090111029.1

2. D amino acid oxidase, EC 1.4.3.3
   D-Alanine + H2O + O2 → Hydrogen peroxide + Ammonium + Pyruvate  (cytosol)
   Genes: WP_090113763.1

3. G glutamyltransferase, EC 2.3.2.2
   L-Alanine + Reduced glutathione → Cys-Gly + 5 L Glutamyl L alanine  (cytosol)

Genes: WP_090111029.1, WP_090113763.1